Valine, leucine and isoleucine degradation in Micromonospora carbonacea DSM 43168
Subsystem of EMBL GEMs Micromonospora carbonacea DSM 43168, a genome-scale metabolic model of Micromonospora carbonacea DSM 43168. It holds 4 reactions and 3 genes.
The model file names no subsystems; reactions are grouped by the subsystem or pathway that their identifiers have in BiGG, VMH, KEGG or MetaCyc, so a group may be only a fragment of its pathway.

reaction | equation | compartment | EC | gene rule | PMID
3-hydroxyacyl-CoA dehydratase (3-hydroxyisobutyryl-CoA) (mitochondria) | H2O + 2-Methylprop-2-enoyl-CoA → (S)-3-Hydroxyisobutyryl-CoA | cytosol | 4.2.1.17 | - | -
2 Methylprop 2 enoyl CoA  2 Methylbut 2 enoyl CoA | H2O + Trans-2-Methylbut-2-enoyl-CoA ⇌ (S)-3-Hydroxy-2-methylbutyryl-CoA | cytosol | 4.2.1.17 | WP_074472806.1 or WP_074475579.1 | -
3 hydroxyacyl CoA dehydrogenase  2 Methylacetoacetyl CoA | NAD+ + (S)-3-Hydroxy-2-methylbutyryl-CoA ⇌ H+ + NADH + 2-Methyl-3-acetoacetyl-CoA | cytosol | 1.1.1.35 | - | -
2-Methylacetyl-CoA thiolase | CoA + 2-Methyl-3-acetoacetyl-CoA → Acetyl-CoA + Propanoyl-CoA | cytosol | 2.3.1.9 | WP_074476651.1 | -